Organism: Zea mays
Source: MapMan bin assignment (MapMan store resource 537)

Genes assigned to this bin (1):
- LOC100192899 (4-phosphopantetheinyl transferase sfp)

MapMan bin: Lipid metabolism > fatty acid metabolism > mitochondrial fatty acid synthase (mtFAS) system > phosphopantetheinyl transferase (mtPPT)
Identifier: 5.1.5.2
Parent bin: Lipid metabolism > fatty acid metabolism > mitochondrial fatty acid synthase (mtFAS) system
